Oxidative phosphorylation in Granulicella tundricola MP5ACTX9

Class: Energy metabolism. Proteins placed by automatic annotation (unreviewed entries).

Member: cytochrome-c oxidase (EC 7.1.1.9). Genes: AciX9_2163 (E8X2I3), AciX9_0075 (E8X4X4)
  4 Fe(II)-[cytochrome c] + O2 + 8 H(+)(in) = 4 Fe(III)-[cytochrome c] + 2 H2O + 4 H(+)(out) [RHEA:11436]
